Organism: Selaginella moellendorffii
Source: MapMan bin assignment (PLAZA 5.0)

Genes assigned to this bin (1):
- SMO364G0517

MapMan bin: Cellular respiration > oxidative phosphorylation > NADH dehydrogenase complex > non-core modules > alpha subcomplex > component NDUFA6
Identifier: 2.4.1.4.1.5
Parent bin: Cellular respiration > oxidative phosphorylation > NADH dehydrogenase complex > non-core modules > alpha subcomplex
